Inositol phosphate metabolism - Microbacterium aurantiacum
KEGG pathway mcw00562
Organism: Microbacterium aurantiacum (Prokaryotes > Bacteria > Actinomycetota > Microbacterium)
Projected from a reference pathway through KEGG orthologs, so not all of it need apply to this organism.
Only part of this genome's gene assignments is listed here.
Class: Metabolism > Carbohydrate metabolism

## Reactions
* 1D-myo-Inositol 3-phosphate => myo-Inositol. 1D-myo-Inositol 3-phosphate + H2O <=> myo-Inositol + Orthophosphate (R01187, EC 3.1.3.25). Catalysed by myo-inositol-1(or 4)-monophosphatase: A8L33_00320.
* Inositol 1-phosphate => myo-Inositol. Inositol 1-phosphate + H2O <=> myo-Inositol + Orthophosphate (R01185, EC 3.1.3.25). Catalysed by myo-inositol-1(or 4)-monophosphatase: A8L33_00320.
* 3-Oxopropanoate => Acetyl-CoA. 3-Oxopropanoate + CoA + NAD+ <=> Acetyl-CoA + CO2 + NADH + H+ (R00705, EC 1.2.1.18, 1.2.1.27). Catalysed by malonate-semialdehyde dehydrogenase (acetylating) / methylmalonate-semialdehyde dehydrogenase: A8L33_05425.
* 3-Oxopropanoate => Acetyl-CoA. 3-Oxopropanoate + CoA + NADP+ <=> Acetyl-CoA + CO2 + NADPH + H+ (R00706, EC 1.2.1.18). Catalysed by malonate-semialdehyde dehydrogenase (acetylating) / methylmalonate-semialdehyde dehydrogenase: A8L33_05425.
* myo-Inositol 4-phosphate => myo-Inositol. myo-Inositol 4-phosphate + H2O <=> myo-Inositol + Orthophosphate (R01186, EC 3.1.3.25). Catalysed by myo-inositol-1(or 4)-monophosphatase: A8L33_00320.
